Organism: Corallococcus llansteffanensis. Proteins placed by automatic annotation (unreviewed entries).

Sub-pathway: CO(2) and NH(3) from urea (urease route)
Step 1 of 1: urease (EC 3.5.1.5). Genes: ureA (D7V93_19605, A0A3A8PKD7), ureC (D7V93_19610, A0A3A8Q033)
  urea + 2 H2O + H(+) = hydrogencarbonate + 2 NH4(+) [RHEA:20557]

Pathway: urea degradation (nitrogen metabolism) in Corallococcus llansteffanensis.
